Organism: Dechloromonas denitrificans G6, genome GCF_020510645.1 (Betaproteobacteria); 10 of 18 orthologous groups of one pathway present.

- GlpA, Glycerol-3-phosphate dehydrogenase (COG0578; EC 1.1.5.3): KI615_RS13485 (WP_226470977.1, 524 aa)
  a quinone + sn-glycerol 3-phosphate = dihydroxyacetone phosphate + a quinol
- GpsA, Glycerol-3-phosphate dehydrogenase (COG0240; EC 1.1.1.94): KI615_RS18180 (WP_226471555.1, 329 aa)
  (1) sn-glycerol 3-phosphate + NAD(+) = dihydroxyacetone phosphate + NADH + H(+). (2) sn-glycerol 3-phosphate + NADP(+) = dihydroxyacetone phosphate + NADPH + H(+)
- LldD, Isopentenyl-diphosphate delta-isomerase (COG1304; EC 5.3.3.2): KI615_RS16220 (WP_226471328.1, 368 aa)
  isopentenyl diphosphate = dimethylallyl diphosphate
- Dxr, 1-deoxy-D-xylulose 5-phosphate reductoisomerase (COG0743; EC 1.1.1.267): KI615_RS14460 (WP_226471110.1, 396 aa)
  2-C-methyl-D-erythritol 4-phosphate + NADP(+) = 1-deoxy-D-xylulose 5-phosphate + NADPH + H(+)
- IspA, Geranylgeranyl pyrophosphate synthase (COG0142; EC 2.5.1.10): KI615_RS15605 (WP_226419932.1, 294 aa), KI615_RS18970 (WP_226417207.1, 322 aa), KI615_RS20180 (WP_226471804.1, 267 aa)
  isopentenyl diphosphate + (2E)-geranyl diphosphate = (2E,6E)-farnesyl diphosphate + diphosphate
- IspD, 2-C-methyl-D-erythritol 4-phosphate cytidylyltransferase (COG1211; EC 2.7.7.60): KI615_RS12095 (WP_226415249.1, 228 aa)
  2-C-methyl-D-erythritol 4-phosphate + CTP + H(+) = 4-CDP-2-C-methyl-D-erythritol + diphosphate
- IspE, 4-diphosphocytidyl-2-C-methyl-D-erythritol 2-phosphate synthase (COG1947; EC 2.7.1.148): KI615_RS02930 (WP_226472210.1, 282 aa)
  4-CDP-2-C-methyl-D-erythritol + ATP = 4-CDP-2-C-methyl-D-erythritol 2-phosphate + ADP + H(+)
- IspF, 2-C-methyl-D-erythritol 2,4-cyclodiphosphate synthase (COG0245; EC 4.6.1.12): KI615_RS12090 (WP_226415245.1, 160 aa)
  4-CDP-2-C-methyl-D-erythritol 2-phosphate = 2-C-methyl-D-erythritol 2,4-cyclic diphosphate + CMP
- IspG, 4-hydroxy-3-methylbut-2-enyl diphosphate synthase IspG/GcpE (COG0821; EC 1.17.7.1;EC 1.17.7.3): KI615_RS14095 (WP_226471065.1, 409 aa)
  (2E)-4-hydroxy-3-methylbut-2-enyl diphosphate + 2 oxidized [2Fe-2S]-[ferredoxin] + H2O = 2-C-methyl-D-erythritol 2,4-cyclic diphosphate + 2 reduced [2Fe-2S]-[ferredoxin] + H(+); (2E)-4-hydroxy-3-methylbut-2-enyl diphosphate + oxidized [flavodoxin] + H2O + 2 H(+) = 2-C-methyl-D-erythritol 2,4-cyclic diphosphate + reduced [flavodoxin]
- IspH, 4-Hydroxy-3-methylbut-2-enyl diphosphate reductase IspH (COG0761; EC 1.17.7.4): KI615_RS15525 (WP_226416575.1, 307 aa)
  (1) isopentenyl diphosphate + 2 oxidized [2Fe-2S]-[ferredoxin] + H2O = (2E)-4-hydroxy-3-methylbut-2-enyl diphosphate + 2 reduced [2Fe-2S]-[ferredoxin] + 2 H(+). (2) dimethylallyl diphosphate + 2 oxidized [2Fe-2S]-[ferredoxin] + H2O = (2E)-4-hydroxy-3-methylbut-2-enyl diphosphate + 2 reduced [2Fe-2S]-[ferredoxin] + 2 H(+)
Not found in this genome: DAK1 (COG2376), GldA (COG0371), PksG (COG3425), HMG1 (COG1257), ERG12 (COG1577), ERG8 (COG3890), MVD1 (COG3407), Idi (COG1443)

Pathway or system: Isoprenoid biosynthesis.
